Gluconeogenesis in Synechococcus lacustris str. Tous

Class: Carbohydrate biosynthesis. Proteins placed by automatic annotation (unreviewed entries).

Member: glucose-6-phosphate isomerase (EC 5.3.1.9). Genes: pgi (C7K08_01875, A0A2P7EHD7)
  alpha-D-glucose 6-phosphate = beta-D-fructose 6-phosphate [RHEA:11816]
Member: triose-phosphate isomerase (EC 5.3.1.1). Genes: tpiA (C7K08_04320, A0A2P7EG29)
  D-glyceraldehyde 3-phosphate = dihydroxyacetone phosphate [RHEA:18585]
